Fructose Metabolism (SMP0436163)

Organism: Escherichia coli (strain B / BL21-DE3)
Category: Metabolite Pathway / Metabolic
Propagated by homology from SMP0000930

Summary:
Fructose metabolism begins with the transport of Beta-D-fructofuranose through a fructose PTS permease, resulting in a Beta-D-fructofuranose 1-phosphate. This compound is phosphorylated by an ATP driven 1-phosphofructokinase resulting in a fructose 1,6-biphosphate. This compound can either react with a fructose bisphosphate aldolase class 1 resulting in D-glyceraldehyde 3-phosphate and a dihydroxyacetone phosphate or through a fructose biphosphate aldolase class 2 resulting in a D-glyceraldehyde 3-phosphate. This compound can then either react in a reversible triosephosphate isomerase resulting in a dihydroxyacetone phosphate or react with a phosphate through a NAD dependent Glyceraldehyde 3-phosphate dehydrogenase resulting in a glyceric acid 1,3-biphosphate. This compound is desphosphorylated by a phosphoglycerate kinase resulting in a 3-phosphoglyceric acid.This compound in turn can either react with a 2,3-bisphosphoglycerate-independent phosphoglycerate mutase or a 2,3-bisphosphoglycerate-independent phosphoglycerate mutase resulting in a 2-phospho-D-glyceric acid. This compound interacts with an enolase resulting in a phosphoenolpyruvic acid and water. Phosphoenolpyruvic acid can react either through a AMP driven phosphoenoylpyruvate synthase or a ADP driven pyruvate kinase protein complex resulting in a pyruvic acid. Pyruvic acid reacts with CoA through a NAD driven pyruvate dehydrogenase complex resulting in a carbon dioxide and a Acetyl-CoA which gets incorporated into the TCA cycle pathway.

Compounds and other labels in the diagram:
2-Phospho-D-glyceric acid; 3-Phosphoglyceric acid; Acetyl-CoA; D-Glyceraldehyde 3-phosphate; Dihydroxyacetone phosphate; Fructose 1,6-bisphosphate; Glyceric acid 1,3-biphosphate; Magnesium; NAD; NADH; Phosphate; Phosphoenolpyruvic acid; Pyruvic acid; Rhamnose; β-D-fructofuranose; β-D-fructofuranose 1-phosphate

Reactions among these elements:
1. Dihydroxyacetone phosphate <=> D-Glyceraldehyde 3-phosphate; enzyme: Triosephosphate isomerase, triosephosphate isomerase
2. Glyceric acid 1,3-biphosphate + Adenosine diphosphate => Adenosine triphosphate + 3-Phosphoglyceric acid; enzyme: phosphoglycerate kinase
3. 3-Phosphoglyceric acid => 2-Phospho-D-glyceric acid; enzyme: 2,3-bisphosphoglycerate-independent phosphoglycerate mutase
4. 2-Phospho-D-glyceric acid => Phosphoenolpyruvic acid + Water; enzyme: enolase
5. β-D-fructofuranose 1-phosphate + Adenosine triphosphate => Adenosine diphosphate + Hydrogen Ion + Fructose 1,6-bisphosphate; enzyme: 1-phosphofructokinase

References:
PMID 1862091, PMID 2990926, PMID 9097039, PMID 2546007, PMID 9278503, PMID 16738553, PMID 8905232, PMID 4942326, PMID 2513001, PMID 16516921, PMID 2674937, PMID 9023191, PMID 9097040, PMID 1981619, PMID 9531482, PMID 2649077